Amino acid metabolism > biosynthesis > shikimate family > shikimate pathway > 5-enolpyruvyl-shikimate 3-phosphate (EPSP) synthase
Lolium perenne, MapMan bin assignment (PLAZA 5.0)

Identifier: 4.1.5.1.5
Parent bin: Amino acid metabolism > biosynthesis > shikimate family > shikimate pathway

Genes assigned to this bin (1):
- V3.Lp_chr7_0.1G636
